Organism: Halospina denitrificans. Proteins placed by automatic annotation (unreviewed entries).

Other members. Genes: lspA (DES49_3070, A0A4V3EPA7)

Pathway: lipoprotein biosynthesis (signal peptide cleavage) (protein modification) in Halospina denitrificans.
